# Styrene degradation - Pseudaeromonas aegiceratis
KEGG pathway pagi00643
Organism: Pseudaeromonas aegiceratis (Prokaryotes > Bacteria > other Gammaproteobacteria > Pseudaeromonas)
The steps and any description are KEGG's general ones. This genome's genes are matched to them by orthology.
Class: Metabolism > Xenobiotics biodegradation and metabolism

Reactions
- Acrylamide => Acrylic acid. Acrylic acid + Ammonia <=> Acrylamide + H2O (R05551, EC 3.5.1.4). Catalysed by amidase: ABHF91_01725, ABHF91_15595.
- 2-Phenylacetamide => Phenylacetic acid. 2-Phenylacetamide + H2O <=> Phenylacetic acid + Ammonia (R02540, EC 3.5.1.4). Catalysed by amidase: ABHF91_01725, ABHF91_15595.
